Cofactor and Prosthetic Group Biosynthesis in Carnobacterium alterfunditum DSM 5972 pf4
Subsystem of EMBL GEMs Carnobacterium alterfunditum DSM 5972 pf4, a genome-scale metabolic model of Carnobacterium alterfunditum DSM 5972 pf4. It holds 85 reactions and 53 genes.
The model file names no subsystems; reactions are grouped by the subsystem or pathway that their identifiers have in BiGG, VMH, KEGG or MetaCyc, so a group may be only a fragment of its pathway.

1. Acyl-carrier protein synthase, EC 2.7.8.7
   Apoprotein + CoA → Acyl carrier protein + H+ + Adenosine 3',5'-bisphosphate  (cytosol)
   Genes: WP_034547374.1

2. 4-aminobenzoate synthase, EC 4.1.3.38
   4-amino-4-deoxychorismate → 4-Aminobenzoate + H+ + Pyruvate  (cytosol)
   Genes: WP_034548352.1

3. 1-deoxy-D-xylulose 5-phosphate synthase, EC 2.2.1.7
   Glyceraldehyde 3-phosphate + H+ + Pyruvate → CO2 + 1-deoxy-D-xylulose 5-phosphate  (cytosol)

4. 1-deoxy-D-xylulose reductoisomerase, EC 1.1.1.267
   1-deoxy-D-xylulose 5-phosphate + H+ + NADPH → 2-C-methyl-D-erythritol 4-phosphate + NADP+  (cytosol)

5. 2-C-methyl-D-erythritol 4-phosphate cytidylyltransferase, EC 2.7.7.60
   2-C-methyl-D-erythritol 4-phosphate + CTP + H+ → 4-(cytidine 5'-diphospho)-2-C-methyl-D-erythritol + Diphosphate  (cytosol)
   Genes: WP_034546995.1

6. 4-(cytidine 5'-diphospho)-2-C-methyl-D-erythritol kinase, EC 2.7.1.148
   4-(cytidine 5'-diphospho)-2-C-methyl-D-erythritol + ATP → 2-phospho-4-(cytidine 5'-diphospho)-2-C-methyl-D-erythritol + ADP + H+  (cytosol)
   Genes: WP_034547200.1

7. 2-C-methyl-D-erythritol 2,4-cyclodiphosphate synthase, EC 4.6.1.12
   2-phospho-4-(cytidine 5'-diphospho)-2-C-methyl-D-erythritol → 2-C-methyl-D-erythritol 2,4-cyclodiphosphate + CMP  (cytosol)
   Genes: WP_034546993.1

8. 2C-methyl-D-erythritol 2,4 cyclodiphosphate dehydratase
   2-C-methyl-D-erythritol 2,4-cyclodiphosphate + NADH → 1-hydroxy-2-methyl-2-(E)-butenyl 4-diphosphate + H2O + NAD+  (cytosol)

9. 1-hydroxy-2-methyl-2-(E)-butenyl 4-diphosphate reductase (dmpp), EC 1.17.1.2
   H+ + 1-hydroxy-2-methyl-2-(E)-butenyl 4-diphosphate + NADH → Dimethylallyl diphosphate + H2O + NAD+  (cytosol)
   Genes: WP_034548535.1

10. Dimethylallyltranstransferase, EC 2.5.1.1
   Dimethylallyl diphosphate + Isopentenyl diphosphate → Geranyl diphosphate + Diphosphate  (cytosol)
   Genes: WP_034547904.1

11. Geranyltranstransferase, EC 2.5.1.10
   Geranyl diphosphate + Isopentenyl diphosphate → Farnesyl diphosphate + Diphosphate  (cytosol)
   Genes: WP_034546215.1 or WP_034547904.1

12. Octaprenyl pyrophosphate synthase, EC 2.5.1.90
   Farnesyl diphosphate + 5 Isopentenyl diphosphate → All-trans-Octaprenyl diphosphate + 5 Diphosphate  (cytosol)

13. 1,4-dihydroxy-2-naphthoate octaprenyltransferase
   1,4-Dihydroxy-2-naphthoate + All-trans-Octaprenyl diphosphate → 2-Demethylmenaquinone 8 + CO2 + H+ + Diphosphate  (cytosol)

14. S-adenosylmethione:2-demethylmenaquinone methyltransferase
   2-Demethylmenaquinone 8 + S-Adenosyl-L-methionine → S-Adenosyl-L-homocysteine + H+ + Menaquinone 8  (cytosol)
   Genes: WP_034547927.1

15. Undecaprenyl diphosphate synthase, EC 2.5.1, 2.5.1.31, 2.5.1.
   Farnesyl diphosphate + 8 Isopentenyl diphosphate → 8 Diphosphate + Undecaprenyl diphosphate  (cytosol)
   Genes: WP_034546215.1

16. Isopentenyl-diphosphate D-isomerase, EC 5.3.3.2
   Isopentenyl diphosphate ⇌ Dimethylallyl diphosphate  (cytosol)
   Genes: WP_034546031.1

17. 1-hydroxy-2-methyl-2-(E)-butenyl 4-diphosphate reductase (ipdp), EC 1.17.1.2
   H+ + 1-hydroxy-2-methyl-2-(E)-butenyl 4-diphosphate + NADH → H2O + Isopentenyl diphosphate + NAD+  (cytosol)
   Genes: WP_034548535.1

18. Biotin synthase, EC 2.8.1.6
   Dethiobiotin + 2 Sulfur ⇌ Biotin + Hydrogen sulfide  (cytosol)

19. 3,4-Dihydroxy-2-butanone-4-phosphate synthase, EC 4.1.99.12
   D-Ribulose 5-phosphate → 3,4-dihydroxy-2-butanone 4-phosphate + Formate + H+  (cytosol)
   Genes: WP_081884489.1

20. Riboflavin synthase, EC 2.5.1.78
   4-(1-D-Ribitylamino)-5-aminouracil + 3,4-dihydroxy-2-butanone 4-phosphate → 6,7-Dimethyl-8-(1-D-ribityl)lumazine + 2 H2O + Phosphate  (cytosol)
   Genes: WP_034547683.1 or (WP_034547681.1 and WP_034547683.1)

21. Riboflavin synthase, EC 2.5.1.9
   2 6,7-Dimethyl-8-(1-D-ribityl)lumazine → 4-(1-D-Ribitylamino)-5-aminouracil + Riboflavin  (cytosol)
   Genes: WP_034547683.1 or (WP_034547681.1 and WP_034547683.1)

22. Riboflavin kinase, EC 2.7.1.26
   ATP + Riboflavin → ADP + FMN + H+  (cytosol)
   Genes: WP_034548274.1 or WP_034548612.1

23. FMN adenylyltransferase, EC 2.7.7.2
   ATP + FMN + H+ → FAD + Diphosphate  (cytosol)
   Genes: WP_034548612.1

24. FMN reductase, EC 1.5.1.42
   FMN + H+ + NADH → Reduced FMN + NAD+  (cytosol)
   Genes: WP_034546343.1 or WP_034548766.1

25. FMN reductase, EC 1.5.1.39
   FMN + H+ + NADPH → Reduced FMN + NADP+  (cytosol)
   Genes: WP_034548766.1

26. Dihydrofolate synthase, EC 6.3.2.17
   ATP + Dihydropteroate + L-Glutamate → ADP + 7,8-Dihydrofolate + H+ + Phosphate  (cytosol)
   Genes: WP_034548271.1

27. Dihydrofolate reductase, EC 1.5.1.3
   7,8-Dihydrofolate + H+ + NADPH ⇌ NADP+ + 5,6,7,8-Tetrahydrofolate  (cytosol)
   Genes: WP_034548570.1

28. Glutathione oxidoreductase, EC 1.8.1.7
   Oxidized glutathione + H+ + NADPH ⇌ 2 Reduced glutathione + NADP+  (cytosol)
   Genes: WP_034545953.1 or WP_034547633.1

29. Formaldehyde glutathione ligase (spontaneous), EC 4.4.1.22
   Formaldehyde + Reduced glutathione ⇌ Hydroxymethylglutathione  (cytosol)
   Genes: none (spontaneous)

30. Formaldehyde dehydrogenase, EC 1.1.1, 1.1.1.284
   Hydroxymethylglutathione + NAD+ ⇌ S-Formylglutathione + H+ + NADH  (cytosol)
   Genes: WP_034546590.1

31. S-Formylglutathione hydralase, EC 3.1.2.12
   S-Formylglutathione + H2O → Formate + Reduced glutathione + H+  (cytosol)
   Genes: WP_034545245.1 or WP_034546588.1

32. GTP cyclohydrolase I, EC 3.5.4.16
   GTP + H2O → 2-Amino-4-hydroxy-6-(erythro-1,2,3-trihydroxypropyl)dihydropteridine triphosphate + Formate + H+  (cytosol)

33. Dihydroneopterin triphosphate pyrophosphatase, EC 3.6.1.67
   2-Amino-4-hydroxy-6-(erythro-1,2,3-trihydroxypropyl)dihydropteridine triphosphate + H2O → Dihydroneopterin monophosphate + H+ + Diphosphate  (cytosol)
   Genes: WP_034547694.1 or WP_081884499.1

34. Dihydroneopterin monophosphate dephosphorylase, EC 3.6.1.-
   Dihydroneopterin monophosphate + H2O → Dihydroneopterin + Phosphate  (cytosol)
   Genes: WP_081884499.1

35. GTP cyclohydrolase II (25drapp), EC 3.5.4.25
   GTP + 3 H2O → 2,5-Diamino-6-(ribosylamino)-4-(3H)-pyrimidinone 5'-phosphate + Formate + 2 H+ + Diphosphate  (cytosol)
   Genes: WP_081884489.1

36. Diaminohydroxyphosphoribosylaminopryrimidine deaminase (25drapp), EC 3.5.4.26
   2,5-Diamino-6-(ribosylamino)-4-(3H)-pyrimidinone 5'-phosphate + H+ + H2O → 5-Amino-6-(5'-phosphoribosylamino)uracil + Ammonium  (cytosol)
   Genes: WP_034547679.1

37. 5-amino-6-(5-phosphoribosylamino)uracil reductase, EC 1.1.1.193
   5-Amino-6-(5'-phosphoribosylamino)uracil + H+ + NADPH → 5-Amino-6-(5'-phosphoribitylamino)uracil + NADP+  (cytosol)
   Genes: WP_034547679.1

38. Pyrimidine phosphatase, EC 3.1.3.-
   5-Amino-6-(5'-phosphoribitylamino)uracil + H2O → 4-(1-D-Ribitylamino)-5-aminouracil + Phosphate  (cytosol)

39. GTP diphosphokinase, EC 2.7.6.5
   ATP + GTP → AMP + Guanosine 3'-diphosphate 5'-triphosphate + H+  (cytosol)
   Genes: WP_034548115.1 or WP_034548645.1

40. Guanosine 3'-diphosphate 5'-triphosphate 3'-diphosphatase, EC 3.1.7.2
   Guanosine 3'-diphosphate 5'-triphosphate + H2O → GTP + Diphosphate  (cytosol)

41. NAD diphosphatase, EC 3.6.1.9
   H2O + NAD+ → AMP + 2 H+ + NMN  (cytosol)
   Genes: WP_034545616.1

42. Nicotinamide-nucleotide adenylyltransferase, EC 2.7.7.18
   ATP + H+ + NMN → NAD+ + Diphosphate  (cytosol)
   Genes: WP_034548172.1

43. NAD kinase, EC 2.7.1.23
   ATP + NAD+ → ADP + H+ + NADP+  (cytosol)
   Genes: WP_034548116.1

44. NADP phosphatase, EC 3.1.3.-
   H2O + NADP+ → NAD+ + Phosphate  (cytosol)

45. NAD synthase (nh3), EC 6.3.1.5
   ATP + Deamino-NAD+ + Ammonium → AMP + H+ + NAD+ + Diphosphate  (cytosol)
   Genes: WP_034547429.1

46. Naphthoate synthase, EC 4.1.3.36
   O-Succinylbenzoyl-CoA → CoA + 1,4-Dihydroxy-2-naphthoate  (cytosol)

47. Octanoate non-lipoylated apo domain ligase
   ATP + H+ + Octanoate (n-C8:0) → AMP + Octanoate (protein bound) + Diphosphate  (cytosol)
   Genes: WP_034548097.1

48. Lipoate synthase
   [4Fe-4S] iron-sulfur cluster + 2 S-Adenosyl-L-methionine + H+ + NAD+ + Octanoate (protein bound) → [2Fe-2S] iron-sulfur cluster + 2 5'-Deoxyadenosine + 2 Fe2+ + Lipoate (protein bound) + 2 L-Methionine + NADH  (cytosol)

49. Biotin synthase
   [2Fe-2S] iron-sulfur cluster + S-Adenosyl-L-methionine + Dethiobiotin → [2Fe-1S] desulfurated iron-sulfur cluster + Biotin + 5'-Deoxyadenosine + H+ + L-Methionine  (cytosol)

50. ISC [2Fe-2S] regeneration
   [2Fe-1S] desulfurated iron-sulfur cluster + IscS with bound sulfur + IscU scaffold protein → 4 H+ + IscS sulfur acceptor protein + IscU with bound [2Fe-2S] cluster  (cytosol)
   Genes: WP_034547585.1 and WP_034548326.1

51. ISC Cysteine desulfuration
   L-Cysteine + IscS sulfur acceptor protein → L-Alanine + IscS with bound sulfur  (cytosol)
   Genes: WP_034548326.1

52. Alanine transaminase
   L-Alanine + Pyridoxal 5'-phosphate → Pyridoxamine 5'-phosphate + Pyruvate  (cytosol)
   Genes: WP_034548886.1

53. Hypothetical enyme, EC 3.1.3.74
   H2O + Pyridoxamine 5'-phosphate → Phosphate + Pyridoxamine  (cytosol)
   Genes: WP_034547706.1

54. Pyridoxamine 5'-phosphate oxidase, EC 1.4.3.5
   H2O + O2 + Pyridoxamine 5'-phosphate → Hydrogen peroxide + Ammonium + Pyridoxal 5'-phosphate  (cytosol)

55. D-alanine transaminase
   D-Alanine + Pyridoxal 5'-phosphate → Pyridoxamine 5'-phosphate + Pyruvate  (cytosol)
   Genes: WP_034548886.1

56. Pyridoxal 5-phosphate phosphatase, EC 3.1.3.74
   H2O + Pyridoxal 5'-phosphate → Phosphate + Pyridoxal  (cytosol)
   Genes: WP_034547188.1 or WP_034547706.1 or WP_034548504.1 or WP_051905799.1

57. Pyridoxal kinase, EC 2.7.1.35
   ATP + Pyridoxal → ADP + H+ + Pyridoxal 5'-phosphate  (cytosol)

58. ISC [2Fe-2S] Synthesis II
   FADH2 + 2 Fe2+ + 2 IscS with bound sulfur + IscU with bound [2Fe-2S] cluster → FAD + 6 H+ + 2 IscS sulfur acceptor protein + IscU with two bound [2Fe-2S] clusters  (cytosol)
   Genes: WP_034547585.1 and WP_034548326.1

59. ISC [4Fe-4S] Reduction
   FADH2 + 2 H+ + IscU with two bound [2Fe-2S] clusters → FAD + IscU with bound [4Fe-4S] cluster  (cytosol)
   Genes: WP_034547585.1 or (WP_034547585.1 and WP_034548326.1)

60. ISC [4Fe-4S] Transfer
   4 H+ + IscU with bound [4Fe-4S] cluster → [4Fe-4S] iron-sulfur cluster + IscU scaffold protein  (cytosol)
   Genes: WP_034547585.1 and WP_034548326.1

61. Iron-sulfur cluster damage (peroxide, spontaneous)
   2 [4Fe-4S] iron-sulfur cluster + 2 H+ + Hydrogen peroxide → 2 [3Fe-4S] damaged iron-sulfur cluster + 2 Fe3+ + 2 H2O  (cytosol)
   Genes: none (spontaneous)

62. Iron-sulfur cluster repair
   [3Fe-4S] damaged iron-sulfur cluster + Fe2+ → [4Fe-4S] iron-sulfur cluster  (cytosol)

63. 5'-deoxyadenosine nuclosidase
   5'-Deoxyadenosine + H2O → 5'-deoxyribose + Adenine  (cytosol)
   Genes: WP_034549140.1

64. Sirohydrochlorin ferrochelatase, EC 4.99.1.4
   Fe2+ + Sirohydrochlorin → 3 H+ + Siroheme  (cytosol)
   Genes: WP_034547309.1

65. Pantothenate kinase, EC 2.7.1.33
   ATP + (R)-Pantothenate → D-4'-Phosphopantothenate + ADP + H+  (cytosol)
   Genes: WP_034546020.1

66. Phosphopantothenate-cysteine ligase, EC 6.3.2.5
   D-4'-Phosphopantothenate + CTP + L-Cysteine → N-((R)-4-Phosphopantothenoyl)-L-cysteine + CMP + H+ + Diphosphate  (cytosol)
   Genes: WP_034548468.1

67. Phosphopantothenoylcysteine decarboxylase, EC 4.1.1.36
   N-((R)-4-Phosphopantothenoyl)-L-cysteine + H+ → CO2 + Pantetheine 4'-phosphate  (cytosol)
   Genes: WP_034548468.1

68. Pantetheine-phosphate adenylyltransferase, EC 2.7.7.3
   ATP + H+ + Pantetheine 4'-phosphate → Dephospho-CoA + Diphosphate  (cytosol)
   Genes: WP_034548418.1

69. Dephospho-CoA kinase, EC 2.7.1.24
   ATP + Dephospho-CoA → ADP + CoA + H+  (cytosol)
   Genes: WP_034548048.1

70. Ribosylnicotinamide kinase, EC 2.7.1.22
   ATP + N Ribosylnicotinamide C11H15N2O5 → ADP + H+ + NMN  (cytosol)
   Genes: WP_034546365.1

71. Thiamine kinase, EC 2.7.1.89
   ATP + Thiamin → ADP + H+ + Thiamin monophosphate  (cytosol)

72. Thiamine-phosphate kinase, EC 2.7.4.16
   ATP + Thiamin monophosphate → ADP + Thiamine diphosphate  (cytosol)

73. 2-Methyl-4-amino-5-hydroxymethylpyrimidine diphosphatase
   2-Methyl-4-amino-5-hydroxymethylpyrimidine diphosphate + H2O → 4-Amino-2-methyl-5-phosphomethylpyrimidine + H+ + Phosphate  (cytosol)
   Genes: WP_051905799.1

74. Phosphomethylpyrimidine kinase, EC 2.7.4.7
   4-Amino-2-methyl-5-phosphomethylpyrimidine + ATP → 2-Methyl-4-amino-5-hydroxymethylpyrimidine diphosphate + ADP  (cytosol)
   Genes: WP_051905772.1

75. Glutamate-1-semialdehyde aminotransferase, EC 5.4.3.8
   L-Glutamate 1-semialdehyde ⇌ 5-Amino-4-oxopentanoate  (cytosol)
   Genes: WP_034545174.1 or WP_034548748.1

76. Porphobilinogen synthase, EC 4.2.1.24
   2 5-Amino-4-oxopentanoate → H+ + 2 H2O + Porphobilinogen  (cytosol)

77. Hydroxymethylbilane synthase, EC 4.3.1.8
   H2O + 4 Porphobilinogen → Hydroxymethylbilane + 4 Ammonium  (cytosol)

78. Uroporphyrinogen-III synthase, EC 4.2.1.75
   Hydroxymethylbilane → H2O + Uroporphyrinogen III  (cytosol)

79. Uroporphyrinogen methyltransferase, EC 2.1.1.107
   2 S-Adenosyl-L-methionine + Uroporphyrinogen III → 2 S-Adenosyl-L-homocysteine + Dihydrosirohydrochlorin + H+  (cytosol)
   Genes: WP_034547309.1

80. Sirohydrochlorin dehydrogenase (NAD), EC 1.3.1.76
   Dihydrosirohydrochlorin + NAD+ → H+ + NADH + Sirohydrochlorin  (cytosol)
   Genes: WP_034547309.1

81. SHCHD3
   Dihydrosirohydrochlorin + NAD+ → H+ + NADH + Sirohydrochlorin 2  (cytosol)
   Genes: WP_034547309.1

82. Glutamyl-tRNA reductase, EC 1.2.1.70
   L-Glutamyl-tRNA(Glu) + H+ + NADPH → L-Glutamate 1-semialdehyde + NADP+ + TRNA (Glu)  (cytosol)
   Genes: WP_081884503.1

83. Glutamyl-tRNA synthetase, EC 6.1.1.24
   ATP + L-Glutamate + TRNA (Glu) → AMP + L-Glutamyl-tRNA(Glu) + Diphosphate  (cytosol)
   Genes: WP_034546991.1

84. Pyridoxine 5-phosphate phosphatase, EC 3.1.3.74
   H2O + Pyridoxine 5'-phosphate → Phosphate + Pyridoxine  (cytosol)
   Genes: WP_034547188.1 or WP_034547706.1

85. Pyridoxine kinase, EC 2.7.1.35
   ATP + Pyridoxine → ADP + H+ + Pyridoxine 5'-phosphate  (cytosol)

Genes: WP_051905799.1, WP_034549140.1, WP_034547374.1, WP_034548352.1, WP_034548886.1, WP_034547927.1, WP_034547679.1, WP_034547200.1, WP_081884489.1, WP_034548570.1, WP_034548271.1, WP_034547904.1, WP_034548535.1, WP_081884499.1, WP_034547694.1, WP_034548048.1, WP_034546590.1, WP_034548612.1, WP_034546343.1, WP_034548766.1, WP_034545174.1, WP_034548748.1, WP_081884503.1, WP_034546991.1, WP_034546215.1, WP_034545953.1, WP_034547633.1, WP_034548115.1, WP_034548645.1, WP_034547706.1, WP_034547585.1, WP_034548326.1, WP_034546031.1, WP_034546993.1, WP_034546995.1, WP_034545616.1, WP_034548116.1, WP_034547429.1, WP_034548172.1, WP_034548097.1, WP_034547188.1, WP_051905772.1, WP_034546020.1, WP_034548468.1, WP_034548418.1, WP_034548504.1, WP_034548274.1, WP_034547683.1, WP_034547681.1, WP_034546365.1, WP_034545245.1, WP_034546588.1, WP_034547309.1